Pathway: Glycosphingolipid biosynthesis - lacto and neolacto series - Gigantopelta aegis (peltospirid snail)
KEGG pathway gae00601
Organism: Gigantopelta aegis (peltospirid snail) (Eukaryotes > Animals > other Protostomes > Mollusks)
Projected from a reference pathway through KEGG orthologs, so not all of it need apply to this organism.
Class: Metabolism > Glycan biosynthesis and metabolism

Glycosphingolipid biosynthesis, lacto-series, LacCer => Lc4Cer (module M00070, complete in this genome):
(1) Lactosylceramide => Lc3Cer. UDP-N-acetyl-D-glucosamine + Lactosylceramide <=> UDP + Lc3Cer (R05971, EC 2.4.1.206). Catalysed by beta-1,3-N-acetylglucosaminyltransferase 5: 121384290, 121384451.
(2) Lc3Cer => Lc4Cer. UDP-D-galactose + Lc3Cer <=> UDP + Lc4Cer (R06006, EC 2.4.1.86). Catalysed by beta-1,3-galactosyltransferase 5: 121388462; beta-1,3-galactosyltransferase 1: 121373215, 121377656, 121382560, 121384489, 121384679, 121385410, 121390702, 121392346, 121392347.

Further reactions:
* Lc3Cer => Paragloboside. UDP-D-galactose + Lc3Cer <=> UDP + Paragloboside (R05977, EC 2.4.1.275, 2.4.1.-). Catalysed by beta-1,4-galactosyltransferase 3: 121372623, 121377278; beta-1,4-galactosyltransferase 4: 121388902.
* Lc4Cer => IV2Fuc-Lc4Cer. GDP-L-fucose + Lc4Cer <=> GDP + IV2Fuc-Lc4Cer (R06156, EC 2.4.1.69). Catalysed by galactoside 2-L-fucosyltransferase 1/2: 121367132, 121367171, 121367798, 121373000, 121373417, 121373567, 121376740, 121377211, 121377523, 121377693, 121377714, 121378014, 121378114, 121378115, 121379170, 121379733, 121382570, 121383128, 121383519, 121383834, 121383835, 121383836, 121387311, 121388888, 121389756, 121389757, 121390104, 121390458.
* IV2Fuc-Lc4Cer => Type IA glycolipid. UDP-N-acetyl-D-galactosamine + IV2Fuc-Lc4Cer <=> UDP + Type IA glycolipid (R06167, EC 2.4.1.40). Catalysed by histo-blood group ABO system transferase: 121392028.
* IV2Fuc-Lc4Cer => Type IB glycolipid. UDP-D-galactose + IV2Fuc-Lc4Cer <=> UDP + Type IB glycolipid (R06168, EC 2.4.1.37). Catalysed by histo-blood group ABO system transferase: 121392028.
* (Gal)3 (Glc)1 (GlcNAc)1 (Cer)1 => Type IB glycolipid. GDP-L-fucose + G00038 <=> GDP + Type IB glycolipid (R06170, EC 2.4.1.69). Catalysed by galactoside 2-L-fucosyltransferase 1/2: 121367132, 121367171, 121367798, 121373000, 121373417, 121373567, 121376740, 121377211, 121377523, 121377693, 121377714, 121378014, 121378114, 121378115, 121379170, 121379733, 121382570, 121383128, 121383519, 121383834, 121383835, 121383836, 121387311, 121388888, 121389756, 121389757, 121390104, 121390458.
* nLc5Cer => nLc6Cer. UDP-D-galactose + nLc5Cer <=> UDP + nLc6Cer (R06033, EC 2.4.1.-). Catalysed by beta-1,4-galactosyltransferase 3: 121372623, 121377278; beta-1,4-galactosyltransferase 4: 121388902.
* nLc6Cer => VI2Fuc-nLc6. GDP-L-fucose + nLc6Cer <=> GDP + VI2Fuc-nLc6 (R06035, EC 2.4.1.69). Catalysed by galactoside 2-L-fucosyltransferase 1/2: 121367132, 121367171, 121367798, 121373000, 121373417, 121373567, 121376740, 121377211, 121377523, 121377693, 121377714, 121378014, 121378114, 121378115, 121379170, 121379733, 121382570, 121383128, 121383519, 121383834, 121383835, 121383836, 121387311, 121388888, 121389756, 121389757, 121390104, 121390458.
* VI2Fuc-nLc6 => (Gal)4 (Glc)1 (GlcNAc)2 (LFuc)1 (Cer)1. UDP-D-galactose + VI2Fuc-nLc6 <=> UDP + G00083 (R06190, EC 2.4.1.37). Catalysed by histo-blood group ABO system transferase: 121392028.
* VI2Fuc-nLc6 => (Gal)3 (GalNAc)1 (Glc)1 (GlcNAc)2 (LFuc)1 (Cer)1. UDP-N-acetyl-D-galactosamine + VI2Fuc-nLc6 <=> UDP + G00072 (R06193, EC 2.4.1.40). Catalysed by histo-blood group ABO system transferase: 121392028.
* nLc6Cer => (Gal)3 (Glc)1 (GlcNAc)3 (Cer)1. UDP-N-acetyl-D-glucosamine + nLc6Cer <=> UDP + G00077 (R06189, EC 2.4.1.150). Catalysed by N-acetyllactosaminide beta-1,6-N-acetylglucosaminyltransferase: 121385625.
* IV3Gala-nLc4-Cer => Type II B antigen. GDP-L-fucose + IV3Gala-nLc4-Cer <=> GDP + Type II B antigen (R06027, EC 2.4.1.-). Catalysed by galactoside 2-L-fucosyltransferase 1/2: 121367132, 121367171, 121367798, 121373000, 121373417, 121373567, 121376740, 121377211, 121377523, 121377693, 121377714, 121378014, 121378114, 121378115, 121379170, 121379733, 121382570, 121383128, 121383519, 121383834, 121383835, 121383836, 121387311, 121388888, 121389756, 121389757, 121390104, 121390458.
* Paragloboside => IV2Fuc-nLc4Cer. GDP-L-fucose + Paragloboside <=> GDP + IV2Fuc-nLc4Cer (R06024, EC 2.4.1.69). Catalysed by galactoside 2-L-fucosyltransferase 1/2: 121367132, 121367171, 121367798, 121373000, 121373417, 121373567, 121376740, 121377211, 121377523, 121377693, 121377714, 121378014, 121378114, 121378115, 121379170, 121379733, 121382570, 121383128, 121383519, 121383834, 121383835, 121383836, 121387311, 121388888, 121389756, 121389757, 121390104, 121390458.
* IV2Fuc-nLc4Cer => Type II B antigen. UDP-D-galactose + IV2Fuc-nLc4Cer <=> UDP + Type II B antigen (R06029, EC 2.4.1.37). Catalysed by histo-blood group ABO system transferase: 121392028.
* IV2Fuc-nLc4Cer => Type II A antigen. UDP-N-acetyl-D-galactosamine + IV2Fuc-nLc4Cer <=> UDP + Type II A antigen (R06187, EC 2.4.1.40). Catalysed by histo-blood group ABO system transferase: 121392028.
* Gal-TypeIIA glycolipid => Type IIIH glycolipid. GDP-L-fucose + Gal-TypeIIA glycolipid <=> GDP + Type IIIH glycolipid (R06031, EC 2.4.1.69). Catalysed by galactoside 2-L-fucosyltransferase 1/2: 121367132, 121367171, 121367798, 121373000, 121373417, 121373567, 121376740, 121377211, 121377523, 121377693, 121377714, 121378014, 121378114, 121378115, 121379170, 121379733, 121382570, 121383128, 121383519, 121383834, 121383835, 121383836, 121387311, 121388888, 121389756, 121389757, 121390104, 121390458.
* Type IIIH glycolipid => Type IIIA glycolipid. UDP-N-acetyl-D-galactosamine + Type IIIH glycolipid <=> UDP + Type IIIA glycolipid (R06197, EC 2.4.1.40). Catalysed by histo-blood group ABO system transferase: 121392028.
* (Gal)4 (GalNAc)1 (Glc)1 (GlcNAc)2 (LFuc)1 (Cer)1 => (Gal)4 (GalNAc)1 (Glc)1 (GlcNAc)2 (LFuc)2 (Cer)1. GDP-L-fucose + G00073 <=> GDP + G00074 (R06041, EC 2.4.1.69). Catalysed by galactoside 2-L-fucosyltransferase 1/2: 121367132, 121367171, 121367798, 121373000, 121373417, 121373567, 121376740, 121377211, 121377523, 121377693, 121377714, 121378014, 121378114, 121378115, 121379170, 121379733, 121382570, 121383128, 121383519, 121383834, 121383835, 121383836, 121387311, 121388888, 121389756, 121389757, 121390104, 121390458.
* (Gal)4 (GalNAc)1 (Glc)1 (GlcNAc)2 (LFuc)2 (Cer)1 => Type IIIAb. UDP-N-acetyl-D-galactosamine + G00074 <=> UDP + Type IIIAb (R06191, EC 2.4.1.40). Catalysed by histo-blood group ABO system transferase: 121392028.
* GDP-L-fucose + iso-nLc8Cer <=> GDP + Monofucosyllactoisooctaosylceramide (R06085, EC 2.4.1.69). Catalysed by galactoside 2-L-fucosyltransferase 1/2: 121367132, 121367171, 121367798, 121373000, 121373417, 121373567, 121376740, 121377211, 121377523, 121377693, 121377714, 121378014, 121378114, 121378115, 121379170, 121379733, 121382570, 121383128, 121383519, 121383834, 121383835, 121383836, 121387311, 121388888, 121389756, 121389757, 121390104, 121390458.
* GDP-L-fucose + Monofucosyllactoisooctaosylceramide <=> GDP + G00079 (R06086, EC 2.4.1.69). Catalysed by galactoside 2-L-fucosyltransferase 1/2: 121367132, 121367171, 121367798, 121373000, 121373417, 121373567, 121376740, 121377211, 121377523, 121377693, 121377714, 121378014, 121378114, 121378115, 121379170, 121379733, 121382570, 121383128, 121383519, 121383834, 121383835, 121383836, 121387311, 121388888, 121389756, 121389757, 121390104, 121390458.
* GDP-L-fucose + iso-nLc8Cer <=> GDP + Monofucosyllactoisooctaosylceramide (R06089, EC 2.4.1.69). Catalysed by galactoside 2-L-fucosyltransferase 1/2: 121367132, 121367171, 121367798, 121373000, 121373417, 121373567, 121376740, 121377211, 121377523, 121377693, 121377714, 121378014, 121378114, 121378115, 121379170, 121379733, 121382570, 121383128, 121383519, 121383834, 121383835, 121383836, 121387311, 121388888, 121389756, 121389757, 121390104, 121390458.
* GDP-L-fucose + Monofucosyllactoisooctaosylceramide <=> GDP + G00079 (R06090, EC 2.4.1.69). Catalysed by galactoside 2-L-fucosyltransferase 1/2: 121367132, 121367171, 121367798, 121373000, 121373417, 121373567, 121376740, 121377211, 121377523, 121377693, 121377714, 121378014, 121378114, 121378115, 121379170, 121379733, 121382570, 121383128, 121383519, 121383834, 121383835, 121383836, 121387311, 121388888, 121389756, 121389757, 121390104, 121390458.

Modules complete in this genome:
* Glycosphingolipid biosynthesis, lacto-series, LacCer => Lc4Cer (M00070)
* Glycosphingolipid biosynthesis, neolacto-series, LacCer => nLc4Cer (M00071)
